# Solute transport > carrier-mediated transport > CDF superfamily > CaCA family

Organism: Digitaria exilis
Source: MapMan bin assignment (PLAZA 5.0)

Solute transport > carrier-mediated transport > CDF superfamily > CaCA family > cation antiporter (CAX) (12):
- Dexi3B01G0014710
- Dexi5B01G0017460
- Dexi9B01G0032070
- Dexi1A01G0003580
- Dexi1A01G0013240
- Dexi1B01G0003600
- Dexi3A01G0014530
- Dexi7B01G0022040
- Dexi5A01G0017130
- Dexi1B01G0012530
- Dexi7A01G0021360
- Dexi9A01G0033260

Solute transport > carrier-mediated transport > CDF superfamily > CaCA family > cation:calcium cation exchanger (CCX) (4):
- Dexi3A01G0002650
- Dexi3B01G0002750
- Dexi9A01G0014650
- Dexi9B01G0044600

Solute transport > carrier-mediated transport > CDF superfamily > CaCA family > magnesium cation:proton antiporter (MHX) (1):
Dexi8B01G0015300

Solute transport > carrier-mediated transport > CDF superfamily > CaCA family > cation exchanger (NCL/EF-CAX) (7):
Dexi4A01G0003440, Dexi5A01G0002130, Dexi1B01G0010070, Dexi5B01G0002140, Dexi1A01G0010750, Dexi4A01G0003430, Dexi5A01G0002140

Identifier: 24.2.9.1
Parent bin: Solute transport > carrier-mediated transport > CDF superfamily
Child terms with annotated genes: Solute transport > carrier-mediated transport > CDF superfamily > CaCA family > cation antiporter (CAX) (12); Solute transport > carrier-mediated transport > CDF superfamily > CaCA family > cation:calcium cation exchanger (CCX) (4); Solute transport > carrier-mediated transport > CDF superfamily > CaCA family > magnesium cation:proton antiporter (MHX) (1); Solute transport > carrier-mediated transport > CDF superfamily > CaCA family > cation exchanger (NCL/EF-CAX) (7)
